Virion - Rotavirus - Chanodichthys erythropterus (predatory carp)
KEGG pathway cery03271
Organism: Chanodichthys erythropterus (predatory carp) (Eukaryotes > Animals > Fishes > Cypriniformes)
Derived from the reference map by orthology, which does not show that the pathway is active here.
Class: Genetic Information Processing > Information processing in viruses

[Genes]
- 137002641: integrin beta-1-like isoform X1 [K05719]
- 137002642: integrin beta-1-like [K05719]
- itgb1a (137013616): integrin beta-1a isoform X1 [K05719]
- itga2.2 (137028866): integrin alpha-2 isoform X1 [K06481]
